AMP biosynthesis via de novo pathway in Picrophilus oshimae DSM 9789

Class: Purine metabolism. Proteins placed by automatic annotation (unreviewed entries).

Sub-pathway: AMP from IMP
Step 1 of 2: adenylosuccinate synthase (EC 6.3.4.4). Genes: purA (SAMN02745355_1615, A0A8G2FY87)
  IMP + L-aspartate + GTP = N(6)-(1,2-dicarboxyethyl)-AMP + GDP + phosphate + 2 H(+) [RHEA:15753]
Step 2 of 2: adenylosuccinate lyase (EC 4.3.2.2). Genes: SAMN02745355_0161 (A0A8G2FVN0)
  (2S)-2-[5-amino-1-(5-phospho-beta-D-ribosyl)imidazole-4-carboxamido]succinate = 5-amino-1-(5-phospho-beta-D-ribosyl)imidazole-4-carboxamide + fumarate [RHEA:23920]
  N(6)-(1,2-dicarboxyethyl)-AMP = fumarate + AMP [RHEA:16853]
